Organism: Planktothrix serta PCC 8927. Proteins placed by automatic annotation (unreviewed entries).

Sub-pathway: glycine from L-serine
Step 1 of 1: glycine hydroxymethyltransferase (EC 2.1.2.1). Genes: glyA (PL8927_270183, A0A7Z9BPD4)
  (6R)-5,10-methylene-5,6,7,8-tetrahydrofolate + glycine + H2O = (6S)-5,6,7,8-tetrahydrofolate + L-serine [RHEA:15481]

Pathway: glycine biosynthesis (amino-acid biosynthesis) in Planktothrix serta PCC 8927.
